A KEGG organism pathway
Organism: Alligator sinensis (Chinese alligator) (Eukaryotes > Animals > Reptiles > Crocodylia)
Projected from a reference pathway through KEGG orthologs, so not all of it need apply to this organism.

## Interactions and regulation (reference wiring, genes placed by orthology)
  102371494 [TLR1] binds TLR2 group (TLR2, 102368346 [TLR2], 102383734 [TLR2], 102384063 [TLR2]).
  TLR2 group activates 102384525 [RAC1] and the complex of MYD88 + TOLLIP + TIRAP.
  102384525 [RAC1] activates PIK3CB group (PIK3CB, PIK3CA, PIK3CD, PIK3R2, PIK3R1, 102380057 [PIK3R1_2_3]).
  PIK3CB group indirectly activates AKT1/AKT2/AKT3.
  AKT1/AKT2/AKT3 indirectly activates NFKB1/RELA.
  NFKB1/RELA induces expression of 102378738 [TNF], 102369595 [IL1B]/112547978 [IL1B], IL6, IL12A/IL12B, 102374630 [IL8] group (102374630 [IL8], 102374877 [IL8], 102375115 [IL8], 102375355 [IL8]), 102370207 [CCL5] and 102370444 [CCL4]/102370685 [CCL4]/102376679 [CCL4].
  LY96 binds TLR4.
  TLR4 activates MYD88.
  MYD88 activates the complex of IRAK1 + IRAK4 and FADD.
  FADD activates 102384848 [CASP8]/102385102 [CASP8].
  The complex of IRAK1 + IRAK4 activates TRAF6.
  TRAF6 activates MAP3K7 and IRF5.
  MAP3K7 activates IKBKB, MAP2K3/MAP2K6 and MAP2K4/MAP2K7 by phosphorylation.
  IKBKB phosphorylates NFKBIA.
  NFKBIA inhibits NFKB1/RELA.
  MAP2K4/MAP2K7 phosphorylates MAPK9/MAPK8/102374542 [JNK].
  MAPK9/MAPK8/102374542 [JNK] phosphorylates FOS/JUN.
  FOS/JUN induces expression of 102378738 [TNF], 102369595 [IL1B]/112547978 [IL1B], IL6, IL12A/IL12B, 102374630 [IL8] group, 102370207 [CCL5] and 102370444 [CCL4]/102370685 [CCL4]/102376679 [CCL4].
  MAP2K3/MAP2K6 phosphorylates MAPK12 group (MAPK12, MAPK11, MAPK13, MAPK14).
  MAPK12 group activates FOS/JUN.
  IRF5 induces expression of 102378738 [TNF], 102369595 [IL1B]/112547978 [IL1B], IL6, IL12A/IL12B, 102374630 [IL8] group, 102370207 [CCL5] and 102375321 [IFNA]/102376462 [IFNA]/112552120 [IFNA].
  IRF5 is linked to 102370444 [CCL4]/102370685 [CCL4]/102376679 [CCL4] (relation type not given).
  102371494 [TLR1]/102373745 [TLR6] binds TLR2 group.
  The complex of MYD88 + TIRAP activates TRAF6.
  TAB1 binds TAB2 and MAP3K7.
  The complex of IKBKB + CHUK + IKBKG activates NFKB1.
  TLR5/102387718 [TLR5] activates MYD88.
  RIPK1 inhibits TRAF6.
  MAP3K8 inhibits NFKB1.
  MAP3K8 phosphorylates MAP2K1/MAP2K2.
  MAP2K1/MAP2K2 phosphorylates MAPK1/102375250 [ERK].
  MAPK1/102375250 [ERK] activates FOS/JUN.
  TLR3 activates TICAM1.
  TICAM1 activates TRAF3 and the complex of TRAF6 + RIPK1.
  The complex of TRAF6 + RIPK1 activates MAP3K7.
  TRAF3 activates the complex of TBK1 + IKBKE.
  The complex of TBK1 + IKBKE activates IRF7 and IRF3 by phosphorylation.
  IRF7 induces expression of 102375321 [IFNA]/102376462 [IFNA]/112552120 [IFNA].
  IRF3 induces expression of CD40, CD80 and CD86.
  TLR7/TLR8/102375359 [TLR8] binds MYD88.
  MYD88 activates IRAK1.
  IRAK4 binds TRAF6.
  IRAK4 activates IRAK1 by phosphorylation.
  IRAK1 activates IRF7 by phosphorylation.
  TRAF6 activates IRF7 by phosphorylation.
  SPP1 activates IRF7.
  CHUK phosphorylates IRF7.
  102375321 [IFNA]/102376462 [IFNA]/112552120 [IFNA] activates IFNAR1/IFNAR2.
  IFNAR1/IFNAR2 activates JAK1 and TYK2.
  TYK2 activates the complex of IRF9 + STAT2 + STAT1.
  JAK1 activates the complex of IRF9 + STAT2 + STAT1.

## Genes
  PIK3CB (102372482): phosphatidylinositol 4,5-bisphosphate 3-kinase catalytic subunit beta isoform isoform X1 [K00922; EC 2.7.1.153]
  PIK3CA (102387818): phosphatidylinositol 4,5-bisphosphate 3-kinase catalytic subunit alpha isoform [K00922; EC 2.7.1.153]
  PIK3CD (102388304): phosphatidylinositol 4,5-bisphosphate 3-kinase catalytic subunit delta isoform isoform X1 [K00922; EC 2.7.1.153]
  CTSK (112547876): cathepsin K [K01371; EC 3.4.22.38]
  FADD (102377608): FAS-associated death domain protein [K02373]
  NFKB1 (102369946): nuclear factor NF-kappa-B p105 subunit isoform X1 [K02580]
  PIK3R2 (102377899): phosphatidylinositol 3-kinase regulatory subunit beta isoform X1 [K02649]
  102380057: phosphatidylinositol 3-kinase regulatory subunit gamma [K02649]
  PIK3R1 (102382060): phosphatidylinositol 3-kinase regulatory subunit alpha isoform X1 [K02649]
  RIPK1 (102367941): receptor-interacting serine/threonine-protein kinase 1 isoform X1 [K02861; EC 2.7.11.1]
  102378738: tumor necrosis factor [K03156]
  CD40 (102368316): tumor necrosis factor receptor superfamily member 5 [K03160]
  TRAF3 (102382120): TNF receptor-associated factor 3 isoform X1 [K03174]
  TRAF6 (102368234): TNF receptor-associated factor 6 isoform X1 [K03175; EC 2.3.2.27]
  MAP2K1 (102373880): dual specificity mitogen-activated protein kinase kinase 1 [K04368; EC 2.7.12.2]
  MAP2K2 (102375508): dual specificity mitogen-activated protein kinase kinase 2 [K04369; EC 2.7.12.2]
  102375250: glycogen synthase kinase-3 alpha-like [K04371; EC 2.7.11.24]
  MAPK1 (102376690): mitogen-activated protein kinase 1 [K04371; EC 2.7.11.24]
  FOS (102385076): proto-oncogene c-Fos [K04379]
  102384525: ras-related C3 botulinum toxin substrate 1 isoform X2 [K04392]
  102384848: caspase-8-like [K04398; EC 3.4.22.61]
  102385102: caspase-8-like [K04398; EC 3.4.22.61]
  TAB1 (102378385): TGF-beta-activated kinase 1 and MAP3K7-binding protein 1 isoform X1 [K04403]
  TAB2 (102386987): TGF-beta-activated kinase 1 and MAP3K7-binding protein 2 [K04404]
  MAP3K8 (102387437): mitogen-activated protein kinase kinase kinase 8 [K04415; EC 2.7.11.25]
  MAP3K7 (102386999): mitogen-activated protein kinase kinase kinase 7 isoform X2 [K04427; EC 2.7.11.25]
  MAP2K4 (102379245): dual specificity mitogen-activated protein kinase kinase 4 [K04430; EC 2.7.12.2]
  MAP2K7 (102372350): dual specificity mitogen-activated protein kinase kinase 7 isoform X1 [K04431; EC 2.7.12.2]
  MAP2K3 (102383945): dual specificity mitogen-activated protein kinase kinase 3 isoform X1 [K04432; EC 2.7.12.2]
  MAP2K6 (102373782): dual specificity mitogen-activated protein kinase kinase 6 isoform X1 [K04433; EC 2.7.12.2]
  102374542: mitogen-activated protein kinase 10 isoform X6 [K04440; EC 2.7.11.24]
  MAPK9 (102376040): mitogen-activated protein kinase 9 isoform X2 [K04440; EC 2.7.11.24]
  MAPK8 (102376154): mitogen-activated protein kinase 8 isoform X1 [K04440; EC 2.7.11.24]
  MAPK12 (102374196): mitogen-activated protein kinase 12 isoform X1 [K04441; EC 2.7.11.24]
  MAPK11 (102375835): mitogen-activated protein kinase 11 [K04441; EC 2.7.11.24]
  MAPK13 (102375954): mitogen-activated protein kinase 13 isoform X1 [K04441; EC 2.7.11.24]
  MAPK14 (102376541): mitogen-activated protein kinase 14 isoform X1 [K04441; EC 2.7.11.24]
  JUN (102374896): transcription factor AP-1 [K04448]
  AKT1 (102372104): RAC-alpha serine/threonine-protein kinase isoform X1 [K04456; EC 2.7.11.1]
  AKT2 (102388207): RAC-beta serine/threonine-protein kinase [K04456; EC 2.7.11.1]
  AKT3 (102388514): RAC-gamma serine/threonine-protein kinase isoform X2 [K04456; EC 2.7.11.1]
  CHUK (102374729): inhibitor of nuclear factor kappa-B kinase subunit alpha [K04467; EC 2.7.11.10]
  102369595: LOW QUALITY PROTEIN: interleukin-1 beta [K04519]
  112547978: interleukin-1 beta-like [K04519]
  IRF9 (102386225): interferon regulatory factor 9 [K04693]
  MYD88 (102372553): myeloid differentiation primary response protein MyD88 [K04729]
  IRAK1 (102374837): interleukin-1 receptor-associated kinase 1 isoform X1 [K04730; EC 2.7.11.1]
  IRAK4 (102375747): interleukin-1 receptor-associated kinase 4 isoform X1 [K04733; EC 2.7.11.1]
  NFKBIA (102381268): NF-kappa-B inhibitor alpha [K04734]
  RELA (102377458): transcription factor p65 [K04735]
  IFNAR1 (102381089): interferon alpha/beta receptor 1 isoform X1 [K05130]
  IFNAR2 (102381921): interferon alpha/beta receptor 2 isoform X1 [K05131]
  102371494: toll-like receptor 1 [K05398, K10169]
  LY96 (106722049): lymphocyte antigen 96 [K05400]
  TLR3 (102370112): toll-like receptor 3 isoform X1 [K05401]
  TOLLIP (102385519): toll-interacting protein isoform X1 [K05402]
  TIRAP (106722059): toll-interleukin 1 receptor (TIR) domain-containing adaptor protein [K05403]
  TLR7 (102375604): toll-like receptor 7 [K05404]
  IL6 (102377828): interleukin-6 [K05405]
  IL12A (102368752): interleukin-12 subunit alpha [K05406]
  TBK1 (102383892): serine/threonine-protein kinase TBK1 isoform X2 [K05410; EC 2.7.11.10]
  IRF3 (102368478): interferon regulatory factor 3 isoform X2 [K05411]
  CD80 (102385905): CD80 antigen [K05412]
  CD86 (102369398): T-lymphocyte activation antigen CD86 [K05413]
  102375321: interferon epsilon-like [K05414]
  102376462: interferon alpha-7 [K05414]
  112552120: interferon type B-like [K05414]
  IL12B (102379831): interleukin-12 subunit beta [K05425]
  TICAM1 (102372528): TIR domain-containing adapter molecule 1 isoform X1 [K05842]
  SPP1 (102379819): secreted phosphoprotein 1 [K06250]
  IKBKB (102377560): inhibitor of nuclear factor kappa-B kinase subunit beta [K07209; EC 2.7.11.10]
  IKBKG (102374662): NF-kappa-B essential modulator [K07210]
  IKBKE (102372815): inhibitor of nuclear factor kappa-B kinase subunit epsilon isoform X1 [K07211; EC 2.7.11.10]
  IRF5 (102380712): interferon regulatory factor 5 [K09446]
  IRF7 (102387082): interferon regulatory factor 7 [K09447]
  102374630: interleukin-8-like [K10030]
  102374877: interleukin-8-like [K10030]
  102375115: interleukin-8-like [K10030]
  102375355: interleukin-8-like [K10030]
  TLR2 (102368109): toll-like receptor 2 [K10159]
  102368346: toll-like receptor 2 type-2 [K10159]
  102383734: toll-like receptor 2 [K10159]
  102384063: toll-like receptor 2 [K10159]
  TLR4 (102383551): LOW QUALITY PROTEIN: toll-like receptor 4 [K10160]
  TLR5 (102380505): toll-like receptor 5 [K10168]
  102387718: toll-like receptor 5 [K10168]
  102373745: toll-like receptor 1 [K10169]
  TLR8 (102375124): toll-like receptor 8 [K10170]
  102375359: toll-like receptor 8 [K10170]
  JAK1 (102382170): tyrosine-protein kinase JAK1 [K11217; EC 2.7.10.2]
  TYK2 (102385598): non-receptor tyrosine-protein kinase TYK2 isoform X3 [K11219; EC 2.7.10.2]
  STAT1 (102374439): signal transducer and activator of transcription 1-alpha/beta [K11220]
  STAT2 (106721797): LOW QUALITY PROTEIN: signal transducer and activator of transcription 2 [K11221]
  102370207: C-C motif chemokine 5-like [K12499]
  102370444: C-C motif chemokine 4-like [K12964]
  102370685: C-C motif chemokine 4-like [K12964]
  102376679: C-C motif chemokine 4-like [K12964]

This pathway is Toll-like receptor signaling pathway - Alligator sinensis (Chinese alligator).
KEGG pathway asn04620
Class: Organismal Systems > Immune system
